Metabolic network rhea_XANOR of Xanthomonas oryzae pv. oryzae (strain KACC10331 / KXO85): one group of reactions.

- glutamyl-tRNA reductase: tRNA(Glu) + NADP(+) + (S)-4-amino-5-oxopentanoate <=> NADPH + L-Glutamyl-tRNA(Glu) [generic compartment 1]. Genes: XOO3607
- glutamate-5-semialdehyde dehydrogenase: L-glutamate 5-semialdehyde + NADP(+) + phosphate <=> L-glutamyl 5-phosphate + NADPH + H(+) [generic compartment 1]. Genes: XOO2665

Group: Oxidoreductases: acting on the aldehyde or oxo group of donors (EC 1.2)
